Organism: Pisum sativum
Source: MapMan bin assignment (PLAZA 5.0)

Genes assigned to this bin (1):
- Psat7g097600

MapMan bin: Cell cycle organisation > organelle division > plastid division > dynamin-like protein (ARC5)
Identifier: 13.6.1.3
Parent bin: Cell cycle organisation > organelle division > plastid division
